# Styrene degradation - Streptomyces auratus
KEGG pathway sauh00643
Organism: Streptomyces auratus (Prokaryotes > Bacteria > Actinomycetota > Streptomyces)
Projected from a reference pathway through KEGG orthologs, so not all of it need apply to this organism.
Class: Metabolism > Xenobiotics biodegradation and metabolism

Reactions
Homogentisate => 4-Maleylacetoacetate. Homogentisate + Oxygen <=> 4-Maleylacetoacetate (R02519, EC 1.13.11.5). Catalysed by homogentisate 1,2-dioxygenase: hmgA (SU9_006420).
4-Fumarylacetoacetate => Fumarate + Acetoacetate. Acetoacetate + Fumarate <=> 4-Fumarylacetoacetate + H2O (R01364, EC 3.7.1.2). Catalysed by fumarylacetoacetase: fahA (SU9_015085).
Acrylonitrile => Acrylamide. Acrylamide <=> Acrylonitrile + H2O (R05379, EC 4.2.1.84). Catalysed by nitrile hydratase subunit alpha: SU9_008110.
Acrylamide => Acrylic acid. Acrylic acid + Ammonia <=> Acrylamide + H2O (R05551, EC 3.5.1.4). Catalysed by amidase: SU9_006360, SU9_028570.
Phenylacetonitrile => 2-Phenylacetamide. Phenylacetonitrile + H2O <=> 2-Phenylacetamide (R07854, EC 4.2.1.84). Catalysed by nitrile hydratase subunit alpha: SU9_008110.
2-Phenylacetamide => Phenylacetic acid. 2-Phenylacetamide + H2O <=> Phenylacetic acid + Ammonia (R02540, EC 3.5.1.4). Catalysed by amidase: SU9_006360, SU9_028570.
